Organism: Cucumis sativus
Source: MapMan bin assignment (MapMan store resource 536)

Catalytic component PS (2):
csav3_1g006000 csav3_4g029070

Component NCT (1):
csav3_3g017820

Component PEN2 (1):
csav3_2g018330

Component APH1 (1):
csav3_6g003840

MapMan bin: Protein modification > targeting peptide maturation > endomembrane system > gamma secretase complex
Identifier: 18.11.1.5
Parent bin: Protein modification > targeting peptide maturation > endomembrane system
Child terms with annotated genes: Protein modification > targeting peptide maturation > endomembrane system > gamma secretase complex > catalytic component PS (2); Protein modification > targeting peptide maturation > endomembrane system > gamma secretase complex > component NCT (1); Protein modification > targeting peptide maturation > endomembrane system > gamma secretase complex > component PEN2 (1); Protein modification > targeting peptide maturation > endomembrane system > gamma secretase complex > component APH1 (1)
